Glycine biosynthesis in Butyricicoccus pullicaecorum 1.2

Class: Amino-acid biosynthesis. Proteins placed by automatic annotation (unreviewed entries).

Sub-pathway: glycine from L-serine
Step 1 of 1: glycine hydroxymethyltransferase (EC 2.1.2.1). Genes: glyA (HMPREF1526_01986, R8VX23)
  (6R)-5,10-methylene-5,6,7,8-tetrahydrofolate + glycine + H2O = (6S)-5,6,7,8-tetrahydrofolate + L-serine [RHEA:15481]
